Styrene degradation in Stutzerimonas nosocomialis
Subsystem of 1056496.3 (emmamglass/ProbioticsAndWomensHealth), a genome-scale metabolic model of Stutzerimonas nosocomialis. It holds 3 reactions and 6 genes.
The model file names no subsystems; reactions are grouped by the subsystem or pathway that their identifiers have in BiGG, VMH, KEGG or MetaCyc, so a group may be only a fragment of its pathway.
Identifiers like haa:A5892_02580 are KEGG genes, often of other species, which seem to stand in for this genome's matching genes.

reaction | equation | compartment | EC | gene rule | PMID
Acrylamidase | Acrylamide + H2O -> NH3 + Acrylate | cytosol | 3.5.1.4 | haa:A5892_02580 or lagg:B0E33_10030 or vei:Veis_0353 | -
rxn03799 | Acrylate + Acetyl-CoA <-> Acetate + Acrylyl-CoA | cytosol | 2.8.3.12 | prp:M062_01115 or psr:PSTAA_1218 | -
NIT2 (NITRILASE 2) | NH3 + PACT -> Benzyl cyanide + 2 H2O + H+ | cytosol | 3.5.5.1 | dar:Daro_3329 | -

Genes: prp:M062_01115, psr:PSTAA_1218, haa:A5892_02580, lagg:B0E33_10030, vei:Veis_0353, dar:Daro_3329